guanine and guanosine salvage II

Organism: Glycine max
Source: SoyCyc table of 20230103 (computationally predicted pathway/genome database)

Steps:
1. guanosine + H2O => D-ribofuranose + guanine (EC 3.2.2.1; RXN0-366)
   no enzyme is linked to this step in the database
2. guanine + 5-phospho-α-D-ribose 1-diphosphate => GMP + diphosphate (EC 2.4.2.8; GUANPRIBOSYLTRAN-RXN)
   no enzyme is linked to this step in the database

Identifier: PWY-6599
Pathway class: Guanine and Guanosine Salvage
Part of: purine nucleosides salvage II (plant)
Evidence in the reference record: computational

Summary (from the reference record of this pathway):
Many organisms can synthesize guanosine nucleotides de novo. In that route GMP (GMP) is synthesized via inosine-5'-phosphate (IMP) and xanthosine-5-phosphate (XMP), which is converted to GMP by the action of GMP synthetase, an enzyme that can use either glutamine or ammonia as substrate (see guanosine nucleotides de novo biosynthesis). Note that the free base guanine or the ribonucleoside guanosine are not produced via the de novo pathway. Many organisms also use salvage enzymes to obtain purine bases and nucleosides and convert them to the corresponding nucleotides. The pathway described here is used by both prokaryotic and eukaryotic organisms for this purpose. For example, all parasitic protozoa (e.g. Plasmodium, Toxoplasma, Leishmania, Trypanosoma) lack the ability to synthesize purine nucleotides de novoand use this salvage pathway to convert purine bases and nucleosides obtained from their hosts to the corresponding nucleotides [PMID 3920982, 6316234]. After their uptake by specific transporters [PMID 7443300, 10743614] the purine nucleosides are first hydrolyzed to ribose and a base by nucleoside hydrolases. The bases are then converted to the concomitant nucleotides by xanthine-guanine phosphoribosyltransferase, which utilizes 5-phospho-α-D-ribose 1-diphosphate to convert the free base to the mononucleotide GMP. Nucleoside hydrolases from parasites are attractive drug targets against parasitic protozoa since no such activity has been reported thus far in mammalian cells [PMID 6396514]. The pathway has also been described in green plants. Other routes from guanosine to GMP are described in guanine and guanosine salvage I and guanine and guanosine salvage III.
